One subsystem of Gut microbiome atlas model msp_1508, a genome-scale metabolic model of unclassified Ruminococcaceae (metagenomic species pangenome msp_1508): 9 reactions.
The model file names no subsystems; reactions are grouped by the subsystem or pathway that their identifiers have in BiGG, VMH, KEGG or MetaCyc, so a group may be only a fragment of its pathway.

1. D-Glucitol:NAD+ 2-oxidoreductase, EC 1.1.1.14, 1.1.1.15
   NAD + Sorbitol <=> NADH + H+ + D-Fructose  (cytosol)

2. Protein-N(pai)-phosphohistidine:sugar N(pai)-phosphotransferase, EC 2.7.1.69
   H+ + D-Fructose + Protein N-pros-phosphohistidine => D-fructose-1-phosphate + Protein histidine  (cytosol)

3. ATP:D-fructose-1-phosphate 6-phosphotransferase, EC 2.7.1.56
   ATP + D-fructose-1-phosphate => ADP + D-fructose-1,6-bisphosphate  (cytosol)

4. D-Fructose 1-phosphate D-glyceraldehyde-3-phosphate-lyase, EC 4.1.2.13
   D-fructose-1-phosphate => Glycerone-phosphate + D-Glyceraldehyde  (cytosol)

5. D-Mannose 6-phosphate 1,6-phosphomutase, EC 5.4.2.8
   D-mannose-6-phosphate <=> D-Mannose1-phosphate  (cytosol)

6. ATP:L-rhamnulose 1-phosphotransferase, EC 2.7.1.5
   ATP + L-Rhamnulose <=> ADP + L-Rhamnulose 1-phosphate  (cytosol)

7. L-Fucose ketol-isomerase, EC 5.3.1.25
   L-Fucose <=> L-Fuculose  (cytosol)

8. ATP:L-fuculose 1-phosphotransferase, EC 2.7.1.51
   ATP + L-Fuculose => ADP + L-Fuculose1-phosphate  (cytosol)

9. D-sorbitol-6-phosphate:NAD 2-oxidoreductase, EC 1.1.1.140
   NAD + Sorbitol 6-phosphate <=> NADH + H+ + D-fructose-6-phosphate  (cytosol)

Subsystem: Fructose and mannose metabolism